One subsystem of Gut microbiome atlas model msp_0335, a genome-scale metabolic model of unclassified Alistipes (metagenomic species pangenome msp_0335): 4 reactions.
The model file names no subsystems; reactions are grouped by the subsystem or pathway that their identifiers have in BiGG, VMH, KEGG or MetaCyc, so a group may be only a fragment of its pathway.

1. ATP:acetate phosphotransferase, EC 2.7.2.1, 2.7.2.15
   ADP + Acetylphosphate → ATP + Acetate + H+  (cytosol)

2. rxn01758
   H2O + NAD + 3-Sulfinoalanine → NADH + H+ + L-Cysteate  (cytosol)

3. 3-Sulfoalanine carboxy-lyase, EC 4.1.1.15, 4.1.1.29
   H+ + L-Cysteate → CO2 + Taurine  (cytosol)

4. 3-Sulfino-L-alanine carboxy-lyase, EC 4.1.1.15, 4.1.1.29
   H+ + 3-Sulfinoalanine → CO2 + Hypotaurine  (cytosol)

Subsystem: Taurine and hypotaurine metabolism